Alpha-ribazole biosynthesis in Xenorhabdus szentirmaii DSM 16338

Class: Nucleoside biosynthesis. Proteins placed by automatic annotation (unreviewed entries).

Sub-pathway: alpha-ribazole from 5,6-dimethylbenzimidazole
Step 1 of 2: nicotinate-nucleotide--dimethylbenzimidazole phosphoribosyltransferase (EC 2.4.2.21). Genes: cobT (XSR1_360032, W1J2R5)
  5,6-dimethylbenzimidazole + nicotinate beta-D-ribonucleotide = alpha-ribazole 5'-phosphate + nicotinate + H(+) [RHEA:11196]
